A KEGG organism pathway
Organism: Bipolaris oryzae (Eukaryotes > Fungi > Ascomycetes > Dothideomycetes)
Derived from the reference map by orthology, which does not show that the pathway is active here.

Reactions:
  L-Tyrosine => L-Tyrosyl-tRNA(Tyr). ATP + L-Tyrosine + tRNA(Tyr) <=> AMP + Diphosphate + L-Tyrosyl-tRNA(Tyr) (R02918, EC 6.1.1.1). Catalysed by tyrosyl-tRNA synthetase: COCMIDRAFT_83627, COCMIDRAFT_88860.
  L-Alanine => L-Alanyl-tRNA. ATP + L-Alanine + tRNA(Ala) <=> AMP + Diphosphate + L-Alanyl-tRNA (R03038, EC 6.1.1.7). Catalysed by alanyl-tRNA synthetase: COCMIDRAFT_86343.
  L-Arginine => L-Arginyl-tRNA(Arg). ATP + L-Arginine + tRNA(Arg) <=> AMP + Diphosphate + L-Arginyl-tRNA(Arg) (R03646, EC 6.1.1.19). Catalysed by arginyl-tRNA synthetase: COCMIDRAFT_27049, COCMIDRAFT_84048.
  L-Asparagine => L-Asparaginyl-tRNA(Asn). ATP + L-Asparagine + tRNA(Asn) <=> AMP + Diphosphate + L-Asparaginyl-tRNA(Asn) (R03648, EC 6.1.1.22). Catalysed by asparaginyl-tRNA synthetase: COCMIDRAFT_100171, COCMIDRAFT_21289.
  L-Asparaginyl-tRNA(Asn) => L-Aspartyl-tRNA(Asn). L-Asparaginyl-tRNA(Asn) + L-Glutamate + Orthophosphate + ADP <=> L-Aspartyl-tRNA(Asn) + L-Glutamine + ATP + H2O (R04212, EC 6.3.5.6). Catalysed by aspartyl-tRNA(Asn)/glutamyl-tRNA(Gln) amidotransferase subunit A: COCMIDRAFT_94192; aspartyl-tRNA(Asn)/glutamyl-tRNA(Gln) amidotransferase subunit B: COCMIDRAFT_83510.
  L-Cysteine => L-Cysteinyl-tRNA(Cys). ATP + L-Cysteine + tRNA(Cys) <=> AMP + Diphosphate + L-Cysteinyl-tRNA(Cys) (R03650, EC 6.1.1.16). Catalysed by cysteinyl-tRNA synthetase: COCMIDRAFT_3999.
  L-Glutamine => Glutaminyl-tRNA. ATP + L-Glutamine + tRNA(Gln) <=> AMP + Diphosphate + Glutaminyl-tRNA (R03652, EC 6.1.1.18). Catalysed by glutaminyl-tRNA synthetase: COCMIDRAFT_108847.
  Glutaminyl-tRNA => L-Glutamyl-tRNA(Gln). Glutaminyl-tRNA + L-Glutamate + Orthophosphate + ADP <=> L-Glutamyl-tRNA(Gln) + L-Glutamine + ATP + H2O (R03905, EC 6.3.5.7). Catalysed by aspartyl-tRNA(Asn)/glutamyl-tRNA(Gln) amidotransferase subunit A: COCMIDRAFT_94192; aspartyl-tRNA(Asn)/glutamyl-tRNA(Gln) amidotransferase subunit B: COCMIDRAFT_83510.
  Glycine => Glycyl-tRNA(Gly). ATP + Glycine + tRNA(Gly) <=> AMP + Diphosphate + Glycyl-tRNA(Gly) (R03654, EC 6.1.1.14). Catalysed by glycyl-tRNA synthetase: COCMIDRAFT_101654.
  L-Histidine => L-Histidyl-tRNA(His). ATP + L-Histidine + tRNA(His) <=> AMP + Diphosphate + L-Histidyl-tRNA(His) (R03655, EC 6.1.1.21). Catalysed by histidyl-tRNA synthetase: COCMIDRAFT_101660, COCMIDRAFT_8981.
  L-Isoleucine => L-Isoleucyl-tRNA(Ile). ATP + L-Isoleucine + tRNA(Ile) <=> AMP + Diphosphate + L-Isoleucyl-tRNA(Ile) (R03656, EC 6.1.1.5). Catalysed by isoleucyl-tRNA synthetase: COCMIDRAFT_100725, COCMIDRAFT_89350.
  L-Leucine => L-Leucyl-tRNA. ATP + L-Leucine + tRNA(Leu) <=> AMP + Diphosphate + L-Leucyl-tRNA (R03657, EC 6.1.1.4). Catalysed by leucyl-tRNA synthetase: COCMIDRAFT_22035, COCMIDRAFT_85869.
  L-Lysine => L-Lysyl-tRNA. ATP + L-Lysine + tRNA(Lys) <=> AMP + Diphosphate + L-Lysyl-tRNA (R03658, EC 6.1.1.6). Catalysed by lysyl-tRNA synthetase, class II: COCMIDRAFT_3247, COCMIDRAFT_7748.
  L-Methionine => L-Methionyl-tRNA. ATP + L-Methionine + tRNA(Met) <=> AMP + Diphosphate + L-Methionyl-tRNA (R03659, EC 6.1.1.10). Catalysed by methionyl-tRNA synthetase: COCMIDRAFT_104823, COCMIDRAFT_91482.
  L-Methionyl-tRNA + 10-Formyltetrahydrofolate <=> Tetrahydrofolate + N-Formylmethionyl-tRNA (R03940, EC 2.1.2.9). Catalysed by methionyl-tRNA formyltransferase: COCMIDRAFT_96820.
  L-Phenylalanine => L-Phenylalanyl-tRNA(Phe). ATP + L-Phenylalanine + tRNA(Phe) <=> AMP + Diphosphate + L-Phenylalanyl-tRNA(Phe) (R03660, EC 6.1.1.20). Catalysed by phenylalanyl-tRNA synthetase alpha chain: COCMIDRAFT_21969, COCMIDRAFT_39440; phenylalanyl-tRNA synthetase beta chain: COCMIDRAFT_33229.
  L-Proline => L-Prolyl-tRNA(Pro). ATP + L-Proline + tRNA(Pro) <=> AMP + Diphosphate + L-Prolyl-tRNA(Pro) (R03661, EC 6.1.1.15). Catalysed by prolyl-tRNA synthetase: COCMIDRAFT_32494, COCMIDRAFT_81720; bifunctional glutamyl/prolyl-tRNA synthetase: COCMIDRAFT_36165.
  L-Serine => L-Seryl-tRNA(Ser). ATP + L-Serine + tRNA(Ser) <=> AMP + Diphosphate + L-Seryl-tRNA(Ser) (R03662, EC 6.1.1.11). Catalysed by seryl-tRNA synthetase: COCMIDRAFT_90656, COCMIDRAFT_9850.
  L-Threonine => L-Threonyl-tRNA(Thr). ATP + L-Threonine + tRNA(Thr) <=> AMP + Diphosphate + L-Threonyl-tRNA(Thr) (R03663, EC 6.1.1.3). Catalysed by threonyl-tRNA synthetase: COCMIDRAFT_109352, COCMIDRAFT_87472.
  L-Tryptophan => L-Tryptophanyl-tRNA(Trp). ATP + L-Tryptophan + tRNA(Trp) <=> AMP + Diphosphate + L-Tryptophanyl-tRNA(Trp) (R03664, EC 6.1.1.2). Catalysed by tryptophanyl-tRNA synthetase: COCMIDRAFT_102001, COCMIDRAFT_103110.
  L-Valine => L-Valyl-tRNA(Val). ATP + L-Valine + tRNA(Val) <=> AMP + Diphosphate + L-Valyl-tRNA(Val) (R03665, EC 6.1.1.9). Catalysed by valyl-tRNA synthetase: COCMIDRAFT_98522.
  L-Aspartate => L-Aspartyl-tRNA(Asp). tRNA(Asp) + L-Aspartate + ATP <=> L-Aspartyl-tRNA(Asp) + Diphosphate + AMP (R05577, EC 6.1.1.12). Catalysed by aspartyl-tRNA synthetase: COCMIDRAFT_36208; aspartyl-tRNA synthetase: COCMIDRAFT_89005; ergosteryl-3beta-O-L-aspartate synthase: COCMIDRAFT_80535.
  L-Glutamate => L-Glutamyl-tRNA(Glu). tRNA(Glu) + L-Glutamate + ATP <=> L-Glutamyl-tRNA(Glu) + Diphosphate + AMP (R05578, EC 6.1.1.17). Catalysed by glutamyl-tRNA synthetase: COCMIDRAFT_21458; bifunctional glutamyl/prolyl-tRNA synthetase: COCMIDRAFT_36165.
  L-Serine => L-Seryl-tRNA(Sec). ATP + L-Serine + tRNA(Sec) <=> AMP + Diphosphate + L-Seryl-tRNA(Sec) (R08218, EC 6.1.1.11). Catalysed by seryl-tRNA synthetase: COCMIDRAFT_90656, COCMIDRAFT_9850.

This pathway is Aminoacyl-tRNA biosynthesis - Bipolaris oryzae.
KEGG pathway bor00970
Class: Genetic Information Processing > Translation
